Pentose phosphate pathway in Cronobacter sakazakii ATCC 29544

Genome GCF_000982825.1 (Gammaproteobacteria); 8 of 8 orthologous groups present.

- Zwf, Glucose-6-phosphate dehydrogenase (COG0364; EC 1.1.1.49): CSK29544_RS13325 (WP_007900706.1, 491 aa)
- Pgl, 6-phosphogluconolactonase (COG0363; EC 3.1.1.31): CSK29544_RS19425 (WP_007670385.1, 266 aa)
- Gnd, 6-phosphogluconate dehydrogenase (COG0362; EC 1.1.1.44): CSK29544_RS12380 (WP_007900580.1, 468 aa)
- Rpe, Ribulose-5-phosphate 3-epimerase (COG0036; EC 5.1.3.1): CSK29544_RS06180 (WP_007753071.1, 225 aa)
- RpiA, Ribose 5-phosphate isomerase A (COG0120; EC 5.3.1.6): CSK29544_RS08305 (WP_007796106.1, 219 aa)
- RpiB, Ribose 5-phosphate isomerase B (COG0698; EC 5.3.1.6): CSK29544_RS13005 (WP_007900836.1, 212 aa)
- TktA, Transketolase (COG0021; EC 2.2.1.1): CSK29544_RS08260 (WP_004385645.1, 663 aa), CSK29544_RS09925 (WP_014728327.1, 664 aa)
- TalB, Transaldolase (COG0176; EC 2.2.1.2): CSK29544_RS01285 (WP_004386273.1, 317 aa), CSK29544_RS09930 (WP_007893829.1, 316 aa), CSK29544_RS14220 (WP_007901598.1, 220 aa)
